EMBL GEMs Sphaerochaeta globosa str Buddy: Membrane Lipid Metabolism
Organism: Sphaerochaeta globosa str Buddy
9 reactions and 6 genes.
The model file names no subsystems; reactions are grouped by the subsystem or pathway that their identifiers have in BiGG, VMH, KEGG or MetaCyc, so a group may be only a fragment of its pathway.

1. Acetyl-CoA C-acetyltransferase, EC 2.3.1.9
   2 Acetyl-CoA ⇌ Acetoacetyl-CoA + Coenzyme A  (cytosol)
   Genes: WP_013608259.1

2. Acetyl-CoA carboxylase, EC 6.4.1.2
   Acetyl-CoA + ATP + Bicarbonate → ADP + H+ + Malonyl-CoA + Phosphate  (cytosol)

3. Malonyl-CoA-ACP transacylase, EC 2.3.1.86
   Acyl carrier protein + Malonyl-CoA ⇌ Coenzyme A + Malonyl-[acyl-carrier protein]  (cytosol)
   Genes: WP_013606157.1

4. Beta-ketoacyl-ACP synthase, EC 2.3.1.86
   Acetyl-ACP + H+ + Malonyl-[acyl-carrier protein] → Acyl carrier protein + Acetoacetyl-ACP + CO2  (cytosol)
   Genes: WP_013606155.1 or WP_013606158.1

5. Acetyl-CoA ACP transacylase, EC 2.3.1.86
   Acyl carrier protein + Acetyl-CoA ⇌ Acetyl-ACP + Coenzyme A  (cytosol)
   Genes: WP_013606158.1 or (WP_013606158.1 and WP_013606987.1)

6. Beta-ketoacyl-ACP synthase (2), EC 2.3.1.180
   Acetyl-CoA + H+ + Malonyl-[acyl-carrier protein] → Acetoacetyl-ACP + CO2 + Coenzyme A  (cytosol)
   Genes: WP_013606158.1

7. Malonyl-ACP decarboxylase, EC 4.1.1.87
   H+ + Malonyl-[acyl-carrier protein] → Acetyl-ACP + CO2  (cytosol)
   Genes: WP_013606155.1 or WP_013606158.1

8. CDP-Diacylglycerol pyrophostatase (Ecoli)
   H2O + 0.02 CDPdiacylglycerol (E coli) → CMP + 2 H+ + 0.02 Phosphatidate (E.coli)  (cytosol)

9. CDP-Diacylglycerol synthetase (Ecoli)
   CTP + H+ + 0.02 Phosphatidate (E.coli) ⇌ Diphosphate + 0.02 CDPdiacylglycerol (E coli)  (cytosol)
   Genes: WP_013606890.1